One subsystem of 2015348.3 (emmamglass/ProbioticsAndWomensHealth), a genome-scale metabolic model of Burkholderia aenigmatica: 11 reactions and 39 genes.
The model file names no subsystems; reactions are grouped by the subsystem or pathway that their identifiers have in BiGG, VMH, KEGG or MetaCyc, so a group may be only a fragment of its pathway.
Gene identifiers with a prefix, such as paut:Pdca_37180, appear to be sequence matches in KEGG and can belong to other species.

1. limonene,NADPH:oxygen oxidoreductase, EC 1.14.13.107
   (+)-Limonene + NADPH + O2 + H+ -> Limonene oxide + H2O + NADP  (cytosol)
   Genes: paut:Pdca_37180 or phb:HYN04_12230 or amyb:BKN51_26440 or sphd:HY78_18285

2. (S)-limonene,NADH:oxygen oxidoreductase, EC 1.14.13.107
   Limonene + NADH + O2 + H+ -> (4S)-Limonene-1,2-epoxide + H2O + NAD  (cytosol)
   Genes: paut:Pdca_37180 or phb:HYN04_12230 or amyb:BKN51_26440 or sphd:HY78_18285

3. Limonene 1,2-Monooxygenase, EC 1.14.13.107
   NADH + O2 + H+ + (+)-Limonene -> H2O + NAD + Limonene oxide  (cytosol)
   Genes: paut:Pdca_37180 or phb:HYN04_12230 or amyb:BKN51_26440 or sphd:HY78_18285

4. (S)-limonene,NADPH:oxygen oxidoreductase, EC 1.14.13.107
   NADPH + O2 + H+ + Limonene -> H2O + NADP + (4S)-Limonene-1,2-epoxide  (cytosol)
   Genes: paut:Pdca_37180 or phb:HYN04_12230 or amyb:BKN51_26440 or sphd:HY78_18285

5. cis-2-Methyl-5-isopropylhexa-2,5-dienoyl-CoA hydro-lyase, EC 4.2.1.17
   cis-2-Methyl-5-isopropylhexa-2,5-dienoyl-CoA + H2O <-> 3-Hydroxy-2,6-dimethyl-5-methylene-heptanoyl-CoA  (cytosol)
   Genes: cbw:RR42_s1904 or bur:Bcep18194_B1436 or mesp:C1M53_19125 or bur:Bcep18194_A3631 or asoc:CB4_02579 or scy:SCATT_50870 or bur:Bcep18194_B1434 or bcon:NL30_27650

6. trans-2-Methyl-5-isopropylhexa-2,5-dienoyl-CoA hydro-lyase, EC 4.2.1.17
   trans-2-Methyl-5-isopropylhexa-2,5-dienoyl-CoA + H2O <-> 3-Hydroxy-2,6-dimethyl-5-methylene-heptanoyl-CoA  (cytosol)
   Genes: cbw:RR42_s1904 or bur:Bcep18194_B1436 or mesp:C1M53_19125 or bur:Bcep18194_A3631 or asoc:CB4_02579 or scy:SCATT_50870 or bur:Bcep18194_B1434 or bcon:NL30_27650

7. limonene-1,2-epoxide hydrolase, EC 3.3.2.8
   (1R,2R,4S)-1-methyl-4-(prop-1-en-2-yl)cyclohexane-1,2-diol -> H2O + (4S)-Limonene-1,2-epoxide  (cytosol)
   Genes: pla:Plav_1138

8. limonene-1,2-epoxide hydrolase, EC 3.3.2.8
   Limonene-1,2-diol -> Limonene oxide + H2O  (cytosol)
   Genes: pla:Plav_1138

9. 4-isopropenyl-7-methyloxepan-2-one lactonohydrolase, EC 3.1.1.83
   (4S,7R)-4-Isopropenyl-7-methyl-2-oxo-oxepanone + H2O -> (3S)-6-Hydroxy-3-isopropenyl-heptanoate + H+  (cytosol)
   Genes: rbs:RHODOSMS8_02364 or pset:THL1_2258 or bgl:bglu_1g30970 or kphy:AOZ06_24390 or mlv:CVS47_01889 or mrm:A7982_12321 or brc:BCCGELA001_30945 or brk:CWS35_14895 or lmoi:VV02_16325 or bur:Bcep18194_A6075 or lmoi:VV02_08280 or palg:HFP57_06675

10. Perillyl-alcohol:NAD+ oxidoreductase, EC 1.1.1.144
   Perillyl alcohol + NAD <-> Perillaldehyde + NADH + H+  (cytosol)
   Genes: ag:AAC25032

11. Aldehyde:NAD+ oxidoreductase, EC 1.2.1.3
   Perillaldehyde + H2O + NAD <-> Perillic acid + NADH + 2 H+  (cytosol)
   Genes: bstl:BBJ41_29840 or ctt:CtCNB1_3907 or cbw:RR42_s1907 or bur:Bcep18194_A5054 or bxe:Bxe_A0172 or bur:Bcep18194_C6785 or aab:A4R43_30060 or bur:Bcep18194_A5745 or cnc:CNE_BB1p05400 or bcep:APZ15_22865 or bur:Bcep18194_C7546 or cari:FNU76_16185 or sld:T261_0279

Genes: bstl:BBJ41_29840, ctt:CtCNB1_3907, cbw:RR42_s1907, bur:Bcep18194_A5054, bxe:Bxe_A0172, bur:Bcep18194_C6785, aab:A4R43_30060, bur:Bcep18194_A5745, cnc:CNE_BB1p05400, bcep:APZ15_22865, bur:Bcep18194_C7546, cari:FNU76_16185, sld:T261_0279, paut:Pdca_37180, phb:HYN04_12230, amyb:BKN51_26440, sphd:HY78_18285, cbw:RR42_s1904, bur:Bcep18194_B1436, mesp:C1M53_19125, bur:Bcep18194_A3631, asoc:CB4_02579, scy:SCATT_50870, bur:Bcep18194_B1434, bcon:NL30_27650, pla:Plav_1138, rbs:RHODOSMS8_02364, pset:THL1_2258, bgl:bglu_1g30970, kphy:AOZ06_24390, mlv:CVS47_01889, mrm:A7982_12321, brc:BCCGELA001_30945, brk:CWS35_14895, lmoi:VV02_16325, bur:Bcep18194_A6075, lmoi:VV02_08280, palg:HFP57_06675, ag:AAC25032

Subsystem: Limonene and pinene degradation